Glycogen biosynthesis in Neolecta irregularis DAH-3

Class: Glycan biosynthesis. Proteins placed by automatic annotation (unreviewed entries).

Member: glycogen(starch) synthase (EC 2.4.1.11). Genes: NEOLI_000349 (A0A1U7LVS0)
  [(1->4)-alpha-D-glucosyl](n) + UDP-alpha-D-glucose = [(1->4)-alpha-D-glucosyl](n+1) + UDP + H(+) [RHEA:18549]
Other members. Genes: NEOLI_003251 (A0A1U7LI16)
